One subsystem of EMBL GEMs Cribrihabitans marinus DSM 29340, a genome-scale metabolic model of Cribrihabitans marinus DSM 29340: 6 reactions and 6 genes.
The model file names no subsystems; reactions are grouped by the subsystem or pathway that their identifiers have in BiGG, VMH, KEGG or MetaCyc, so a group may be only a fragment of its pathway.

1. 4 Hydroxyphenylpyruvateoxygen oxidoreductase, EC 1.13.11.27
   3-(4-Hydroxyphenyl)pyruvate + O2 → CO2 + Homogentisate  (cytosol)
   Genes: WP_092366070.1

2. Homogentisateoxygen 1 2 oxidoreductase  decyclizing, EC 1.13.11.5
   O2 + Homogentisate → H+ + 4 Maleylacetoacetate  (cytosol)
   Genes: WP_092368993.1

3. Maleylacetoacetate isomerase, EC 5.2.1.2
   4 Maleylacetoacetate → 4 Fumarylacetoacetate  (cytosol)
   Genes: WP_092369300.1

4. Fumarylacetoacetase, EC 3.7.1.2
   H2O + 4 Fumarylacetoacetate → Acetoacetate + Fumarate + H+  (cytosol)
   Genes: WP_092369303.1

5. 2-hydroxyhepta-2,4-diene-1,7-dioate isomerase
   2-Hydroxyhepta-2-4-dienedioate ⇌ 2-Oxohept-3-ene-1,7-dioate  (cytosol)
   Genes: WP_092362347.1

6. 2-oxo-hept-3-ene-1,7-dioate hydratase, EC 4.2.1.-
   H2O + 2-Oxohept-3-ene-1,7-dioate → 2,4-Dihydroxyhept-2-enedioate  (cytosol)
   Genes: WP_092367905.1

Subsystem: Tyrosine metabolism